Glycolysis / Gluconeogenesis in Legionella brunensis ATCC 43878
Subsystem of EMBL GEMs Legionella brunensis ATCC 43878, a genome-scale metabolic model of Legionella brunensis ATCC 43878. It holds 14 reactions and 16 genes.
The model file names no subsystems; reactions are grouped by the subsystem or pathway that their identifiers have in BiGG, VMH, KEGG or MetaCyc, so a group may be only a fragment of its pathway.

1. Alcohol dehydrogenase (ethanol, NADP) (ALCD2y), EC 1.1.1.1, 1.1.1.184, 1.1.1.2
   Ethanol + NADP+ ⇌ Acetaldehyde + H+ + NADPH  (cytosol)
   Genes: WP_058440593.1

2. Enolase (ENO), EC 4.2.1.11
   D-Glycerate 2-phosphate ⇌ H2O + Phosphoenolpyruvate  (cytosol)
   Genes: WP_058441100.1

3. Pyruvate kinase (PYK), EC 2.7.1.40
   ADP + H+ + Phosphoenolpyruvate → ATP + Pyruvate  (cytosol)
   Genes: WP_058440351.1 or WP_058442488.1

4. L-lactate dehydrogenase (LDH_L), EC 1.1.1.27
   L-Lactate + NAD+ ⇌ H+ + NADH + Pyruvate  (cytosol)

5. Pyruvate dehydrogenase (PDH), EC 2.3.1.12
   CoA + NAD+ + Pyruvate → Acetyl-CoA + CO2 + NADH  (cytosol)
   Genes: WP_058440220.1 and WP_058442604.1 and WP_058442605.1

6. Phosphoenolpyruvate synthase (PPS), EC 2.7.9.2
   ATP + H2O + Pyruvate → AMP + 2 H+ + Phosphoenolpyruvate + Phosphate  (cytosol)
   Genes: WP_058441906.1

7. Hexokinase (D-glucose:ATP) (HEX1), EC 2.7.1.2
   ATP + D-Glucose → ADP + D-Glucose 6-phosphate + H+  (cytosol)
   Genes: WP_058440684.1

8. Glucose-6-phosphate isomerase (PGI), EC 5.3.1.9
   D-Glucose 6-phosphate ⇌ D-Fructose 6-phosphate  (cytosol)
   Genes: WP_058441927.1

9. Phosphofructokinase (PFK), EC 2.7.1.11
   ATP + D-Fructose 6-phosphate → ADP + D-Fructose 1,6-bisphosphate + H+  (cytosol)
   Genes: WP_058442130.1

10. Fructose-bisphosphate aldolase (FBA), EC 4.1.2.13
   D-Fructose 1,6-bisphosphate ⇌ Dihydroxyacetone phosphate + Glyceraldehyde 3-phosphate  (cytosol)

11. Triose-phosphate isomerase (TPI), EC 5.3.1.1
   Dihydroxyacetone phosphate ⇌ Glyceraldehyde 3-phosphate  (cytosol)
   Genes: WP_058442943.1

12. Glyceraldehyde-3-phosphate dehydrogenase (GAPD), EC 1.2.1.59
   Glyceraldehyde 3-phosphate + NAD+ + Phosphate ⇌ 3-Phospho-D-glyceroyl phosphate + H+ + NADH  (cytosol)
   Genes: WP_058440353.1

13. Phosphoglycerate kinase (PGK), EC 2.7.2.3
   3-Phospho-D-glycerate + ATP ⇌ 3-Phospho-D-glyceroyl phosphate + ADP  (cytosol)
   Genes: WP_058440352.1 or WP_058442943.1

14. Phosphoglycerate mutase (PGM), EC 5.4.2.12
   D-Glycerate 2-phosphate ⇌ 3-Phospho-D-glycerate  (cytosol)
   Genes: WP_058441136.1 or WP_058442335.1

Genes: WP_058440593.1, WP_058441100.1, WP_058440353.1, WP_058440684.1, WP_058440220.1, WP_058442604.1, WP_058442605.1, WP_058442130.1, WP_058441927.1, WP_058440352.1, WP_058442943.1, WP_058441136.1, WP_058442335.1, WP_058441906.1, WP_058440351.1, WP_058442488.1